serine racemization

Organism: Linum usitatissimum
Source: FlaxCyc enzyme list, placed on PMN pathways by enzyme name (computationally predicted pathway/genome database)

Identifier: PWY-8140
Pathway class: Other Amino Acid Biosynthesis
Evidence in the reference record: experimental

Reactions in order:
1. L-serine <=> D-serine (EC 5.1.1.10, 5.1.1.18; 5.1.1.18-RXN)
   enzyme: serine racemase, encoded by LUS10008490.G

Genes (1): LUS10008490.G
